# RNA degradation - Rhinichthys klamathensis goyatoka (western speckled dace)
KEGG pathway rkg03018
Organism: Rhinichthys klamathensis goyatoka (western speckled dace) (Eukaryotes > Animals > Fishes > Cypriniformes)
The steps and any description are KEGG's general ones. This genome's genes are matched to them by orthology.
Class: Genetic Information Processing > Folding, sorting and degradation

The correct processing, quality control and turnover of cellular RNA molecules are critical to many aspects in the expression of genetic information. In eukaryotes, two major pathways of mRNA decay exist and both pathways are initiated by poly(A) shortening of the mRNA. In the 5' to 3' pathway, this is followed by decapping which then permits the 5' to 3' exonucleolytic degradation of transcripts. In the 3' to 5' pathway, the exosome, a large multisubunit complex, plays a key role. The exosome exists in archaeal cells, too. In bacteria, endoribonuclease E, a key enzyme involved in RNA decay and processing, organizes a protein complex called degradosome. RNase E or R interacts with the phosphate-dependent exoribonuclease polynucleotide phosphorylase, DEAD-box helicases, and additional factors in the RNA-degrading complex.

## Interactions and regulation (reference wiring, genes placed by orthology)
* pan2 binds pan3.
* pabpc1l group (pabpc1l, pabpc1b, pabpc4, 130091542 [PABPC], 130091574 [PABPC]) binds btg1 group (btg1, btg2, tob1b, btg3, btg4, tob1a, si:dkey-42i9.4, si:dkey-79d12.5).
* pabpc1l group activates pan3 by binding.
* pabpc1l group activates cnot7/cnot8.

## Genes
* pfkma (130073411): 6-phosphofructokinase 1 [K00850; EC 2.7.1.11]
* 130078642: 6-phosphofructokinase 1 [K00850; EC 2.7.1.11]
* pfkpa (130084462): 6-phosphofructokinase 1 [K00850; EC 2.7.1.11]
* pfkpb (130087245): 6-phosphofructokinase 1 [K00850; EC 2.7.1.11]
* pfkmb (130087542): 6-phosphofructokinase 1 [K00850; EC 2.7.1.11]
* pfkla (130105357): 6-phosphofructokinase 1 [K00850; EC 2.7.1.11]
* 130090940: polyribonucleotide nucleotidyltransferase [K00962; EC 2.7.7.8]
* eno3 (130071747): enolase 1/2/3 [K01689; EC 4.2.1.11]
* eno1b (130087511): enolase 1/2/3 [K01689; EC 4.2.1.11]
* eno2 (130090426): enolase 1/2/3 [K01689; EC 4.2.1.11]
* eno1a (130102134): enolase 1/2/3 [K01689; EC 4.2.1.11]
* tent4b (130069740): non-canonical poly(A) RNA polymerase PAPD5/7 [K03514; EC 2.7.7.19]
* tent4a (130087913): non-canonical poly(A) RNA polymerase PAPD5/7 [K03514; EC 2.7.7.19]
* 130090089: non-canonical poly(A) RNA polymerase PAPD5/7 [K03514; EC 2.7.7.19]
* exosc9 (130089457): exosome complex component RRP45 [K03678]
* exosc2 (130079884): exosome complex component RRP4 [K03679]
* hspa9 (130070712): stress-70 protein, mitochondrial [K04043]
* hspd1 (130076864): 60 kDa heat shock protein, mitochondrial [K04077; EC 5.6.1.7]
* exosc1 (130076125): exosome complex component CSL4 [K07573]
* cnot4a (130085387): CCR4-NOT transcription complex subunit 4 [K10643; EC 2.3.2.27]
* cnot4b (130089910): CCR4-NOT transcription complex subunit 4 [K10643; EC 2.3.2.27]
* exosc4 (130100861): exosome complex component RRP41 [K11600]
* pan2 (130075423): PAB-dependent poly(A)-specific ribonuclease subunit 2 [K12571; EC 3.1.13.4]
* pan3 (130083882): PAB-dependent poly(A)-specific ribonuclease subunit 3 [K12572]
* cnot3a (130090862): CCR4-NOT transcription complex subunit 3 [K12580]
* cnot3b (130097371): CCR4-NOT transcription complex subunit 3 [K12580]
* cnot7 (130071430): CCR4-NOT transcription complex subunit 7/8 [K12581]
* cnot8 (130095546): CCR4-NOT transcription complex subunit 7/8 [K12581]
* dcps (130078689): m7GpppX diphosphatase [K12584; EC 3.6.1.59]
* dis3 (130087852): exosome complex exonuclease DIS3/RRP44 [K12585; EC 3.1.13.-]
* exosc8 (130074088): exosome complex component RRP43 [K12586]
* exosc6 (130101526): exosome complex component MTR3 [K12587]
* exosc7 (130069026): exosome complex component RRP42 [K12589]
* exosc5 (130089385): exosome complex component RRP46 [K12590]
* exosc10 (130070803): exosome complex exonuclease RRP6 [K12591; EC 3.1.13.-]
* c1d (130084358): exosome complex protein LRP1 [K12592]
* mphosph6 (130080393): M-phase phosphoprotein 6, animal type [K12593]
* zcchc7 (130089548): protein AIR1/2 [K12597]
* mtrex (130087130): exosome RNA helicase MTR4 [K12598; EC 5.6.2.6]
* skic2 (130087934): antiviral helicase SKI2 [K12599; EC 5.6.2.6]
* skic3 (130072752): superkiller protein 3 [K12600]
* skic8 (130073706): WD repeat-containing protein 61 [K12602]
* cnot6l (130072030): CCR4-NOT transcription complex subunit 6 [K12603; EC 3.1.13.4]
* cnot6a (130095382): CCR4-NOT transcription complex subunit 6 [K12603; EC 3.1.13.4]
* cnot6b (130095687): CCR4-NOT transcription complex subunit 6 [K12603; EC 3.1.13.4]
* cnot1 (130085263): CCR4-NOT transcription complex subunit 1 [K12604]
* cnot2 (130104496): CCR4-NOT transcription complex subunit 2 [K12605]
* cnot9 (130100403): CCR4-NOT transcription complex subunit 9 [K12606]
* cnot10 (130089787): CCR4-NOT transcription complex subunit 10 [K12607]
* dcp1a (130082157): mRNA-decapping enzyme 1A [K12610; EC 3.-.-.-]
* dcp1b (130072309): mRNA-decapping enzyme 1B [K12611; EC 3.-.-.-]
* ddx6 (130071865): ATP-dependent RNA helicase DDX6/DHH1 [K12614; EC 5.6.2.7]
* 130097392: ATP-dependent RNA helicase DDX6/DHH1 [K12614; EC 5.6.2.7]
* ddx61 (130101870): ATP-dependent RNA helicase DDX6/DHH1 [K12614; EC 5.6.2.7]
* edc3 (130104427): enhancer of mRNA-decapping protein 3 [K12615]
* edc4 (130088329): enhancer of mRNA-decapping protein 4 [K12616]
* patl1 (130082379): DNA topoisomerase 2-associated protein PAT1 [K12617]
* xrn2 (130079497): 5'-3' exoribonuclease 2 [K12619; EC 3.1.13.-]
* lsm1 (130081977): U6 snRNA-associated Sm-like protein LSm1 [K12620]
* lsm2 (130081308): smx5 [K12621]
* lsm3 (130094684): snRNA-associated Sm-like protein LSm3 [K12622]
* lsm4 (130100850): U6 snRNA-associated Sm-like protein LSm4 isoform X1 [K12623]
* lsm5 (130087389): U6 snRNA-associated Sm-like protein LSm5 [K12624]
* lsm6 (130105679): U6 snRNA-associated Sm-like protein LSm6 [K12625]
* lsm7 (130077268): U6 snRNA-associated Sm-like protein LSm7 isoform X1 [K12626]
* lsm8 (130079936): LSM8 homolog, U6 small nuclear RNA associated [K12627]
* pabpc1l (130081997): polyadenylate-binding protein 1-like isoform X1 [K13126]
* pabpc1b (130088006): polyadenylate-binding protein 1b [K13126]
* 130091542: polyadenylate-binding protein 1A [K13126]
* 130091574: polyadenylate-binding protein 1A-like [K13126]
* pabpc4 (130097502): polyadenylate-binding protein 4 isoform X1 [K13126]
* dhx36 (130073390): ATP-dependent RNA helicase DHX36 [K14442; EC 5.6.2.6]
* btg1 (130071109): protein Tob/BTG [K14443]
* btg2 (130072764): protein Tob/BTG [K14443]
* si:dkey-42i9.4 (130077263): protein Tob/BTG [K14443]
* tob1b (130079434): protein Tob/BTG [K14443]
* btg3 (130082773): protein Tob/BTG [K14443]
* btg4 (130086716): protein Tob/BTG [K14443]
* si:dkey-79d12.5 (130101757): protein Tob/BTG [K14443]
* tob1a (130106220): protein Tob/BTG [K14443]
* zgc:103759 (130081669): U8 snoRNA-decapping enzyme [K16855; EC 3.6.1.62, 3.6.1.64]
* dis3l (130099630): DIS3-like exonuclease 1 [K18681; EC 3.1.13.-]
